Inositol phosphate metabolism - Glaesserella sp. 15-184
KEGG pathway gle00562
Organism: Glaesserella sp. 15-184 (Prokaryotes > Bacteria > other Gammaproteobacteria > Glaesserella)
Genes are placed on KEGG's reference pathway by orthology. The organism may not use every step.
Only part of this genome's gene assignments is listed here.
Class: Metabolism > Carbohydrate metabolism

[Reactions]
1D-myo-Inositol 3-phosphate => myo-Inositol. 1D-myo-Inositol 3-phosphate + H2O <=> myo-Inositol + Orthophosphate (R01187, EC 3.1.3.25). Catalysed by myo-inositol-1(or 4)-monophosphatase: CJD39_04860.
Inositol 1-phosphate => myo-Inositol. Inositol 1-phosphate + H2O <=> myo-Inositol + Orthophosphate (R01185, EC 3.1.3.25). Catalysed by myo-inositol-1(or 4)-monophosphatase: CJD39_04860.
Glycerone phosphate => D-Glyceraldehyde 3-phosphate. D-Glyceraldehyde 3-phosphate <=> Glycerone phosphate (R01015, EC 5.3.1.1). Catalysed by triosephosphate isomerase (TIM): CJD39_09665.
myo-Inositol 4-phosphate => myo-Inositol. myo-Inositol 4-phosphate + H2O <=> myo-Inositol + Orthophosphate (R01186, EC 3.1.3.25). Catalysed by myo-inositol-1(or 4)-monophosphatase: CJD39_04860.
